Path2Models BMID000000141278: Biosynthesis of unsaturated fatty acids
Organism: Mesorhizobium opportunistum (strain LMG 24607 / HAMBI 3007 / WSM2075)
11 reactions and 30 genes.
The model assigns no subsystems; reactions are grouped by the KEGG pathway of their KEGG reaction, so a group may be only a fragment of its pathway. Arrows are two-way because the pipeline did not curate directions.

- H(+) + NADH(2-) + (2E)-Octadecenoyl-[acp] <-> Octadecanoyl-[acyl-carrier protein] + NAD(+) in the intracellular. R07765 (EC 1.3.1.93), encoded by Mesop_0012 or Mesop_5636.
- H2O + (2E)-Octadecenoyl-[acp] <-> 3-Hydroxyoctadecanoyl-[acp] in the intracellular. R07764 (EC 4.2.1.134), encoded by Mesop_4264.
- H(+) + 3-Oxostearoyl-[acp] + NADPH <-> 3-Hydroxyoctadecanoyl-[acp] + NADP(+) in the intracellular. R07763 (EC 1.1.1.100), encoded by Mesop_0255 or Mesop_0659 or Mesop_1226 or Mesop_1938 or Mesop_2213 or Mesop_2542 or Mesop_2988 or Mesop_3221 or Mesop_4133 or Mesop_4853 or Mesop_5244.
- H(+) + 3-oxooctadecanoyl-CoA(4-) + NADPH <-> 3-hydroxyoctadecanoyl-CoA(4-) + NADP(+) in the intracellular. R07759 (EC 1.1.1.-, 1.1.1.211, 1.1.1.330), encoded by Mesop_0255 or Mesop_0659 or Mesop_1226 or Mesop_1938 or Mesop_2213 or Mesop_2542 or Mesop_2988 or Mesop_3221 or Mesop_4133 or Mesop_4853 or Mesop_5244.
- CO(2) + 3-Oxostearoyl-[acp] + holo-[acyl-carrier protein] <-> carboxyacetyl-[acyl-carrier protein] + palmitoyl-[acyl-carrier protein] in the intracellular. R07762 (EC 2.3.1.179, 2.3.1.199, 2.3.1.41), encoded by Mesop_2472 or Mesop_3902 or Mesop_3903 or Mesop_5242 or Mesop_0011.
- H2O + (2E,6Z,9Z,12Z,15Z,18Z)-Tetracosahexa-2,6,9,12,15,18-enoyl-CoA <-> (6Z,9Z,12Z,15Z,18Z)-3-Hydroxytetracosapenta-6,9,12,15,18-enoyl-CoA in the intracellular. R07951 (EC 4.2.1.-), encoded by Mesop_6649.
- H2O + palmitoyl-CoA <-> H(+) + palmitate + CoA in the intracellular. Palmitoyl-CoA hydrolase (EC 3.1.2.2, 3.1.2.22), encoded by Mesop_2349 or Mesop_1066 or Mesop_0995 or Mesop_0119 or MetaCyc_GH56_980_MONOMER.
- H2O + stearoyl-CoA(4-) <-> H(+) + CoA + stearate in the intracellular. Stearoyl-CoA hydrolase (EC 3.1.2.2, 3.1.2.20), encoded by Mesop_1066 or Mesop_0995.
- H2O + (2E,6Z,9Z,12Z,15Z,18Z,21Z)-Tetracosahepta-2,6,9,12,15,18,21-enoyl- CoA <-> (6Z,9Z,12Z,15Z,18Z,21Z)-3-Hydroxytetracosahexa-6,9,12,15,18,21- enoyl-CoA in the intracellular. R07935 (EC 4.2.1.-, 4.2.1.74), encoded by Mesop_6649.
- 2 H(+) + 2 ferrocytochrome b5 + stearoyl-CoA(4-) + dioxygen <-> 2 ferricytochrome b5 + 2 H2O + oleoyl-CoA(4-) in the intracellular. steroyl-CoA,hydrogen-donor:oxygen oxidoreductase (EC 1.14.19.1), encoded by MetaCyc_GH56_475_MONOMER or MetaCyc_GH56_1801_MONOMER or MetaCyc_GH56_3442_MONOMER or MetaCyc_GH56_3910_MONOMER or MetaCyc_GH56_5364_MONOMER.
- H2O + oleoyl-CoA(4-) <-> H(+) + CoA + oleate in the intracellular. Oleoyl-CoA hydrolase (EC 3.1.2.-, 3.1.2.2, 3.1.2.20), encoded by Mesop_1066 or Mesop_0995.

Genes: Mesop_0012, Mesop_5636, Mesop_4264, Mesop_2472, Mesop_3902, Mesop_3903, Mesop_5242, Mesop_0011, Mesop_0255, Mesop_0659, Mesop_1226, Mesop_1938, Mesop_2213, Mesop_2542, Mesop_2988, Mesop_3221, Mesop_4133, Mesop_4853, Mesop_5244, Mesop_6649, Mesop_2349, Mesop_1066, Mesop_0995, Mesop_0119, MetaCyc_GH56_980_MONOMER, MetaCyc_GH56_475_MONOMER, MetaCyc_GH56_1801_MONOMER, MetaCyc_GH56_3442_MONOMER, MetaCyc_GH56_3910_MONOMER, MetaCyc_GH56_5364_MONOMER